Pathway: Neuroactive ligand signaling - Kwoniella pini
KEGG pathway kpin04082
Organism: Kwoniella pini (Eukaryotes > Fungi > Basidiomycetes > Tremellomycetes)
Projected from a reference pathway through KEGG orthologs, so not all of it need apply to this organism.
Class: Environmental Information Processing > Signaling molecules and interaction

Genes:
I206_100432 (30169264): (RefSeq) uncharacterized protein [K02677; EC 2.7.11.13]
